# RNA biosynthesis > RNA polymerase II-dependent transcription > transcription co-activation > SAGA complex > HAT histone acetyltransferase module > component SGF29

Organism: Amborella trichopoda
Source: MapMan bin assignment (PLAZA 5.0)

Genes assigned to this bin (1):
- ATR0824G003

Identifier: 15.3.4.3.1.4
Parent bin: RNA biosynthesis > RNA polymerase II-dependent transcription > transcription co-activation > SAGA complex > HAT histone acetyltransferase module
